# Photosynthesis > photophosphorylation > chlororespiration > NADH dehydrogenase-like (NDH) complex > subcomplex A > component NdhJ

Organism: Brassica napus
Source: MapMan bin assignment (PLAZA 5.0)

Genes assigned to this bin (5):
A06p23250, BNapus_Darmor_BZH_scaffold_253p00160, BNapus_Darmor_BZH_scaffold_287p00080, C02p43470, C09p40480

Identifier: 1.1.8.1.2.3
Parent bin: Photosynthesis > photophosphorylation > chlororespiration > NADH dehydrogenase-like (NDH) complex > subcomplex A
